Phenylalanine, tyrosine and tryptophan biosynthesis - Pedobacter paludisoli MW01-1-1
KEGG pathway pedm00400
Organism: Pedobacter paludisoli MW01-1-1 (Prokaryotes > Bacteria > Bacteroidota > Sphingobacteriales)
Derived from the reference map by orthology, which does not show that the pathway is active here.
Only part of this genome's gene assignments is listed here.
Class: Metabolism > Amino acid metabolism

[Reactions]
  2-Dehydro-3-deoxy-D-arabino-heptonate 7-phosphate => 3-Dehydroquinate. 2-Dehydro-3-deoxy-D-arabino-heptonate 7-phosphate <=> 3-Dehydroquinate + Orthophosphate (R03083, EC 4.2.3.4). Catalysed by 3-dehydroquinate synthase: aroB (ACJVDK_03265).
  Phenylpyruvate <=> L-Phenylalanine. L-Phenylalanine + 2-Oxoglutarate <=> Phenylpyruvate + L-Glutamate (R00694, EC 2.6.1.9). Catalysed by histidinol-phosphate aminotransferase: hisC (ACJVDK_00895).
  3-(4-Hydroxyphenyl)pyruvate <=> L-Tyrosine. L-Tyrosine + 2-Oxoglutarate <=> 3-(4-Hydroxyphenyl)pyruvate + L-Glutamate (R00734, EC 2.6.1.9). Catalysed by histidinol-phosphate aminotransferase: hisC.
